A KEGG organism pathway
Organism: Terribacillus sp. DMT04 (Prokaryotes > Bacteria > Bacilli > Terribacillus)
Projected from a reference pathway through KEGG orthologs, so not all of it need apply to this organism.

[Reactions]
  4-Methylcatechol => 2-Hydroxy-5-methyl-cis,cis-muconic semialdehyde. 4-Methylcatechol + Oxygen <=> 2-Hydroxy-5-methyl-cis,cis-muconic semialdehyde (R05295, EC 1.13.11.2). Catalysed by catechol 2,3-dioxygenase: KS242_15570.
  2-Hydroxy-5-methyl-cis,cis-muconate <=> 2-Oxo-5-methyl-cis-muconate (R05389, EC 5.3.2.6). Catalysed by 4-oxalocrotonate tautomerase: KS242_12540.
  2,3-Dihydroxytoluene => 2-Hydroxy-6-keto-2,4-heptadienoate. 2,3-Dihydroxytoluene + Oxygen <=> 2-Hydroxy-6-keto-2,4-heptadienoate (R04089, EC 1.13.11.2). Catalysed by catechol 2,3-dioxygenase: KS242_15570.

Name of this pathway: Xylene degradation - Terribacillus sp. DMT04
KEGG pathway taid00622
Class: Metabolism > Xenobiotics biodegradation and metabolism
